Glutamate metabolism in Citrobacter rodentium ICC168
Subsystem of AGORA2 Citrobacter rodentium ICC168, a genome-scale metabolic model of Citrobacter rodentium ICC168, version 2.01. It holds 9 reactions and 10 genes.

1. glutamate racemase (GLUR), EC 5.1.1.3
   D-Glutamate <=> L-glutamate  (cytosol)
   Genes: ROD_RS18670

2. 4-aminobutyrate transaminase (ABTAr), EC 2.6.1.19
   4-Aminobutanoate + 2-Oxoglutarate <=> L-glutamate + Succinic semialdehyde  (cytosol)
   Genes: ROD_RS21520

3. L-Alanine Transaminase (ALATA_L), EC 2.6.1.2
   2-Oxoglutarate + L-alanine <=> L-glutamate + Pyruvate  (cytosol)

4. Glutamine Synthetase (GLNS), EC 6.3.1.2
   ATP + L-glutamate + Ammonium => ADP + L-glutamine + H+ + phosphate  (cytosol)
   Genes: ROD_RS19235

5. glutaminase (GLUN), EC 1.4.1.13, 1.4.7.1, 3.5.1.2, 3.5.1.38, 4.3.3.6, 6.3.4.2, 6.3.5.2, 6.3.5.4, 6.3.5.5
   L-glutamine + H2O => L-glutamate + Ammonium  (cytosol)
   Genes: ROD_RS07575

6. glutamate dehydrogenase (NADP) (GLUDy), EC 1.4.1.4
   L-glutamate + H2O + NADP+ <=> 2-Oxoglutarate + H+ + NADPH + Ammonium  (cytosol)
   Genes: ROD_RS06480

7. L-Glutamate:NADP+ oxidoreductase (transaminating) (GLUOX), EC 1.4.1.13
   2 L-glutamate + NADP+ <=> 2-Oxoglutarate + L-glutamine + H+ + NADPH  (cytosol)
   Genes: ROD_RS22750 and (ROD_RS22745 or ROD_RS11950 or ROD_RS16720)

8. 1-pyrroline-5-carboxylate dehydrogenase (P5CD), EC 1.5.1.12
   1-Pyrroline-5-carboxylate + 2 H2O + NAD+ => L-glutamate + H+ + NADH  (cytosol)
   Genes: ROD_RS05415

9. 1-pyrroline-5-carboxylate dehydrogenase (PUTA3), EC 1.5.1.12
   L-Glutamate 5-semialdehyde + H2O + NAD+ => L-glutamate + 2 H+ + NADH  (cytosol)
   Genes: ROD_RS05415